D-alanine biosynthesis in Thiogranum longum

Class: Amino-acid biosynthesis. Proteins placed by automatic annotation (unreviewed entries).

Sub-pathway: D-alanine from L-alanine
Step 1 of 1: alanine racemase (EC 5.1.1.1). Genes: DFR30_2232 (A0A4R1HAI2)
  L-alanine = D-alanine [RHEA:20249]
